Chlorocyclohexane and chlorobenzene degradation - Mycobacterium shigaense
KEGG pathway mshg00361
Organism: Mycobacterium shigaense (Prokaryotes > Bacteria > Actinomycetota > Mycobacterium)
The steps and any description are KEGG's general ones. This genome's genes are matched to them by orthology.
Class: Metabolism > Xenobiotics biodegradation and metabolism

Reactions
- 1,3,4,6-Tetrachloro-1,4-cyclohexadiene => 2,4,5-Trichloro-2,5-cyclohexadiene-1-ol. 1,3,4,6-Tetrachloro-1,4-cyclohexadiene + H2O <=> 2,4,5-Trichloro-2,5-cyclohexadiene-1-ol + Hydrochloric acid (R05369, EC 3.8.1.5). Catalysed by haloalkane dehalogenase: dhmA (MSG_00594), dhmA1 (MSG_03236), MSG_04148.
- 2,4,5-Trichloro-2,5-cyclohexadiene-1-ol => 2,5-Dichloro-2,5-cyclohexadiene-1,4-diol. 2,4,5-Trichloro-2,5-cyclohexadiene-1-ol + H2O <=> 2,5-Dichloro-2,5-cyclohexadiene-1,4-diol + Hydrochloric acid (R05370, EC 3.8.1.5). Catalysed by haloalkane dehalogenase: dhmA, dhmA1, MSG_04148.
- Benzene-1,2,4-triol => 2-Maleylacetate. Benzene-1,2,4-triol + Oxygen <=> 2-Maleylacetate (R03891, EC 1.13.11.37). Catalysed by hydroxyquinol 1,2-dioxygenase: MSG_03203.
- 2,5-Dichloro-carboxymethylenebut-2-en-4-olide => 2,5-Dichloro-4-oxohex-2-enedioate. 2,5-Dichloro-carboxymethylenebut-2-en-4-olide + H2O <=> 2,5-Dichloro-4-oxohex-2-enedioate (R06835, EC 3.1.1.45). Catalysed by carboxymethylenebutenolidase: MSG_02939, MSG_01770, MSG_03966.
- Chloroacetic acid => Glycolate. Chloroacetic acid + H2O <=> Glycolate + Hydrochloric acid (R05287, EC 3.8.1.2). Catalysed by 2-haloacid dehalogenase: MSG_03194, dehII (MSG_04401).
- cis-2-Chloro-4-carboxymethylenebut-2-en-1,4-olide => 2-Chloromaleylacetate. cis-2-Chloro-4-carboxymethylenebut-2-en-1,4-olide + H2O <=> 2-Chloromaleylacetate (R05511, EC 3.1.1.45). Catalysed by carboxymethylenebutenolidase: MSG_02939, MSG_01770, MSG_03966.
- trans-4-Carboxymethylenebut-2-en-4-olide => 2-Maleylacetate. trans-4-Carboxymethylenebut-2-en-4-olide + H2O <=> 2-Maleylacetate (R06838, EC 3.1.1.45). Catalysed by carboxymethylenebutenolidase: MSG_02939, MSG_01770, MSG_03966.
- cis-4-Carboxymethylenebut-2-en-4-olide => 2-Maleylacetate. cis-4-Carboxymethylenebut-2-en-4-olide + H2O <=> 2-Maleylacetate (R03893, EC 3.1.1.45). Catalysed by carboxymethylenebutenolidase: MSG_02939, MSG_01770, MSG_03966.
- Protoanemonin => cis-Acetylacrylate. Protoanemonin + H2O <=> cis-Acetylacrylate (R05510, EC 3.1.1.45). Catalysed by carboxymethylenebutenolidase: MSG_02939, MSG_01770, MSG_03966.
- beta-1,2,3,4,5,6-Hexachlorocyclohexane => beta-2,3,4,5,6-Pentachlorocyclohexanol. beta-1,2,3,4,5,6-Hexachlorocyclohexane + H2O <=> beta-2,3,4,5,6-Pentachlorocyclohexanol + Hydrochloric acid (R07669, EC 3.8.1.5). Catalysed by haloalkane dehalogenase: dhmA, dhmA1, MSG_04148.
- beta-2,3,4,5,6-Pentachlorocyclohexanol => beta-2,3,5,6-Tetrachloro-1,4-cyclohexanediol. beta-2,3,4,5,6-Pentachlorocyclohexanol + H2O <=> beta-2,3,5,6-Tetrachloro-1,4-cyclohexanediol + Hydrochloric acid (R07670, EC 3.8.1.5). Catalysed by haloalkane dehalogenase: dhmA, dhmA1, MSG_04148.
- 2,3,5-Trichlorodienelactone => 2,3,5-Trichloromaleylacetate. 2,3,5-Trichlorodienelactone + H2O <=> 2,3,5-Trichloromaleylacetate (R09136, EC 3.1.1.45). Catalysed by carboxymethylenebutenolidase: MSG_02939, MSG_01770, MSG_03966.
